# Phenylalanine, tyrosine and tryptophan biosynthesis - Bradyrhizobium yuanmingense CB1024
KEGG pathway byu00400
Organism: Bradyrhizobium yuanmingense CB1024 (Prokaryotes > Bacteria > Alphaproteobacteria > Hyphomicrobiales)
Derived from the reference map by orthology, which does not show that the pathway is active here.
Only part of this genome's gene assignments is listed here.
Class: Metabolism > Amino acid metabolism

[Reactions]
* 2-Dehydro-3-deoxy-D-arabino-heptonate 7-phosphate => 3-Dehydroquinate. 2-Dehydro-3-deoxy-D-arabino-heptonate 7-phosphate <=> 3-Dehydroquinate + Orthophosphate (R03083, EC 4.2.3.4). Catalysed by 3-dehydroquinate synthase: aroB (N2605_00480).
* 3-Dehydroquinate <=> 3-Dehydroshikimate. 3-Dehydroquinate <=> 3-Dehydroshikimate + H2O (R03084, EC 4.2.1.10). Catalysed by 3-dehydroquinate dehydratase II: aroQ (N2605_15585), aroQ (N2605_32085).
* Phenylpyruvate <=> L-Phenylalanine. L-Phenylalanine + 2-Oxoglutarate <=> Phenylpyruvate + L-Glutamate (R00694, EC 2.6.1.9). Catalysed by histidinol-phosphate aminotransferase: hisC (N2605_31685).
* 3-(4-Hydroxyphenyl)pyruvate <=> L-Tyrosine. L-Tyrosine + 2-Oxoglutarate <=> 3-(4-Hydroxyphenyl)pyruvate + L-Glutamate (R00734, EC 2.6.1.9). Catalysed by histidinol-phosphate aminotransferase: hisC.
